Citrate cycle (TCA cycle) in Sungouiella intermedia
Subsystem of Candida_intermedia (sint-GEM), a genome-scale metabolic model of Sungouiella intermedia. It holds 29 reactions and 22 genes.

reaction | equation | compartment | EC | gene rule | PMID
citrate to cis-aconitate(3-), cytoplasmic | citrate <-> cis-aconitate + H2O | cytoplasm | 4.2.1.3 | YJL200C or YJL200C | 15975908
cis-aconitate(3-) to isocitrate | cis-aconitate + H2O <-> isocitrate | cytoplasm | 4.2.1.3 | YJL200C or YJL200C | 15975908
isocitrate dehydrogenase (NADP) | isocitrate + NADP(+) -> 2-oxoglutarate + CO2 + NADPH | cytoplasm | 1.1.1.42 | YDL066W or YDL066W | 9175438
fumarase, cytoplasmic | fumarate + H2O <-> (S)-malate | cytoplasm | 4.2.1.2 | YPL262W | 11585823, 20231875
glycine cleavage system | L-glycine + NAD + THF -> 5,10-methylenetetrahydrofolate + ammonium + CO2 + NADH | mitochondrion | 1.4.4.2, 1.8.1.4, 2.1.2.10 | YAL044C and YDR019C and YFL018C and YMR189W | -
isocitrate dehydrogenase (NADP+), peroxisomal | isocitrate + NADP(+) -> 2-oxoglutarate + CO2 + NADPH | peroxisome | 1.1.1.42 | YDL066W or YDL066W | 9175438
itaconate-CoA ligase (ADP-forming) | ATP + CoA + itaconate <-> ADP + itaconyl-CoA + phosphate | mitochondrion | 6.2.1.5 | YGR244C and YOR142W | 9874242
malate dehydrogenase, peroxisomal | (S)-malate + NAD <-> H+ + NADH + oxaloacetate | peroxisome | 1.1.1.37 | YDL078C | 9175438
citrate synthase, peroxisomal | acetyl-CoA + H2O + oxaloacetate -> citrate + CoA + H+ | peroxisome | 2.3.3.16 | YNR001C | 10587442
pyruvate carboxylase | ATP + bicarbonate + pyruvate -> ADP + H+ + oxaloacetate + phosphate | cytoplasm | 6.4.1.1 | YBR218C | -
phosphoenolpyruvate carboxykinase | ATP + oxaloacetate -> ADP + CO2 + phosphoenolpyruvate | cytoplasm | 4.1.1.49 | YKR097W | -
tetrahydrofolate aminomethyltransferase | 5,10-methenyl-THF + H2O -> 5-formyltetrahydrofolic acid + H+ | mitochondrion | 1.4.4.2, 1.8.1.4, 2.1.2.10 | YAL044C and YDR019C and YFL018C and YMR189W | -
cis-aconitate(3-) to isocitrate | cis-aconitate + H2O <-> isocitrate | mitochondrion | 4.2.1.3 | YJL200C or YJL200C | 21623372
isocitrate dehydrogenase (NAD+) | isocitrate + NAD -> 2-oxoglutarate + CO2 + NADH | mitochondrion | 1.1.1.41 | YNL037C and YOR136W | 1644826
oxoglutarate dehydrogenase (lipoamide) | 2-oxoglutarate + H+ + lipoamide -> CO2 + S(8)-succinyldihydrolipoamide | mitochondrion | 1.2.4.2, 1.8.1.4, 2.3.1.61 | YDR148C and YFL018C and YIL125W | 10224250
oxoglutarate dehydrogenase (dihydrolipoamide S-succinyltransferase) | CoA + S(8)-succinyldihydrolipoamide -> dihydrolipoamide + succinyl-CoA | mitochondrion | 1.2.4.2, 1.8.1.4, 2.3.1.61 | YDR148C and YFL018C and YIL125W | 2178788
glycine-cleavage complex (lipoamide) | dihydrolipoamide + NAD -> H+ + lipoamide + NADH | mitochondrion | 1.2.4.2, 1.4.4.2, 1.8.1.4, 2.1.2.10, 2.3.1.61 | (YAL044C and YDR019C and YFL018C and YMR189W) or (YDR148C and YFL018C and YIL125W) | -
glycine-cleavage complex (lipoamide) | H+ + L-glycine + lipoamide -> CO2 + S(8)-aminomethyldihydrolipoamide | mitochondrion | 1.4.4.2, 1.8.1.4, 2.1.2.10 | YAL044C and YDR019C and YFL018C and YMR189W | -
glycine-cleavage system (lipoamide) | S(8)-aminomethyldihydrolipoamide + THF -> 5,10-methylenetetrahydrofolate + ammonium + dihydrolipoamide | mitochondrion | 1.4.4.2, 1.8.1.4, 2.1.2.10 | YAL044C and YDR019C and YFL018C and YMR189W | -
succinate-CoA ligase (ADP-forming) | ADP + phosphate + succinyl-CoA -> ATP + CoA + succinate | mitochondrion | 6.2.1.5 | YGR244C and YOR142W | 9874242
succinate dehydrogenase (ubiquinone-6) | succinate + ubiquinone-6 <-> fumarate + ubiquinol-6 | mitochondrion | 1.3.5.1 | (YDR178W and YKL148C and YKL141W and YLL041C) or (YDR178W and YKL148C and YKL141W and YLL041C) | 9929002
fumarase | fumarate + H2O <-> (S)-malate | mitochondrion | 4.2.1.2 | YPL262W | 9627400
malate dehydrogenase | (S)-malate + NAD <-> H+ + NADH + oxaloacetate | mitochondrion | 1.1.1.37 | YKL085W | 9175438
citrate synthase | acetyl-CoA + H2O + oxaloacetate -> citrate + CoA + H+ | mitochondrion | 2.3.3.1 | YNR001C | 9140965
citrate to cis-aconitate(3-) | citrate <-> cis-aconitate + H2O | mitochondrion | 4.2.1.3 | YJL200C or YJL200C | 21623372
isocitrate dehydrogenase | isocitrate + NADP(+) -> 2-oxoglutarate + CO2 + NADPH | mitochondrion | 1.1.1.42 | YDL066W or YDL066W | 1989987, 8099357
glycine-cleavage complex (lipoylprotein) | H+ + L-glycine + lipoylprotein -> CO2 + S(8)-aminomethyldihydrolipoylprotein | mitochondrion | 1.4.4.2, 1.8.1.4, 2.1.2.10 | YAL044C and YDR019C and YFL018C and YMR189W | -
glycine-cleavage complex (lipoylprotein) | S(8)-aminomethyldihydrolipoylprotein + THF -> 5,10-methylenetetrahydrofolate + ammonium + dihydrolipoylprotein | mitochondrion | 1.4.4.2, 1.8.1.4, 2.1.2.10 | YAL044C and YDR019C and YFL018C and YMR189W | -
glycine-cleavage complex (lipoylprotein) | dihydrolipoylprotein + NAD -> H+ + lipoylprotein + NADH | mitochondrion | 1.4.4.2, 1.8.1.4, 2.1.2.10 | YAL044C and YDR019C and YFL018C and YMR189W | -

Genes: YJL200C, YNR001C, YPL262W, YAL044C, YDR019C, YFL018C, YMR189W, YDR148C, YIL125W, YNL037C, YOR136W, YDL066W, YGR244C, YOR142W, YKL085W, YDL078C, YKR097W, YBR218C, YDR178W, YKL148C, YKL141W, YLL041C